Organism: Fasciolopsis buskii. Proteins placed by automatic annotation (unreviewed entries).

Sub-pathway: 5-amino-1-(5-phospho-D-ribosyl)imidazole-4-carboxamide from 5-amino-1-(5-phospho-D-ribosyl)imidazole-4-carboxylate
Step 2 of 2: adenylosuccinate lyase (EC 4.3.2.2). Genes: FBUS_03033 (A0A8E0VI55)
  N(6)-(1,2-dicarboxyethyl)-AMP = fumarate + AMP [RHEA:16853]
  (2S)-2-[5-amino-1-(5-phospho-beta-D-ribosyl)imidazole-4-carboxamido]succinate = 5-amino-1-(5-phospho-beta-D-ribosyl)imidazole-4-carboxamide + fumarate [RHEA:23920]

Pathway: IMP biosynthesis via de novo pathway (purine metabolism) in Fasciolopsis buskii.
